Pathway: Terpenoid backbone biosynthesis - Niveispirillum cyanobacteriorum
KEGG pathway ncb00900
Organism: Niveispirillum cyanobacteriorum (Prokaryotes > Bacteria > Alphaproteobacteria > Niveispirillum)
Genes are placed on KEGG's reference pathway by orthology. The organism may not use every step.
Class: Metabolism > Metabolism of terpenoids and polyketides

C5 isoprenoid biosynthesis, non-mevalonate pathway (module M00096, complete in this genome)
Step 1: D-Glyceraldehyde 3-phosphate + Pyruvate <=> 1-Deoxy-D-xylulose 5-phosphate. Pyruvate + D-Glyceraldehyde 3-phosphate <=> 1-Deoxy-D-xylulose 5-phosphate + CO2 (R05636, EC 2.2.1.7). Catalysed by 1-deoxy-D-xylulose-5-phosphate synthase: C0V82_15855, C0V82_18005.
Step 2: 1-Deoxy-D-xylulose 5-phosphate => 2-C-Methyl-D-erythritol 4-phosphate. 2-C-Methyl-D-erythritol 4-phosphate + NADP+ <=> 1-Deoxy-D-xylulose 5-phosphate + NADPH + H+ (R05688, EC 1.1.1.267). Catalysed by 1-deoxy-D-xylulose-5-phosphate reductoisomerase: C0V82_06050.
Step 3: 2-C-Methyl-D-erythritol 4-phosphate => 4-(Cytidine 5'-diphospho)-2-C-methyl-D-erythritol. 2-C-Methyl-D-erythritol 4-phosphate + CTP <=> 4-(Cytidine 5'-diphospho)-2-C-methyl-D-erythritol + Diphosphate (R05633, EC 2.7.7.60). Catalysed by 2-C-methyl-D-erythritol 4-phosphate cytidylyltransferase / 2-C-methyl-D-erythritol 2,4-cyclodiphosphate synthase: ispDF (C0V82_04645).
Step 4: 4-(Cytidine 5'-diphospho)-2-C-methyl-D-erythritol => 2-Phospho-4-(cytidine 5'-diphospho)-2-C-methyl-D-erythritol. 4-(Cytidine 5'-diphospho)-2-C-methyl-D-erythritol + ATP <=> 2-Phospho-4-(cytidine 5'-diphospho)-2-C-methyl-D-erythritol + ADP (R05634, EC 2.7.1.148). Catalysed by 4-diphosphocytidyl-2-C-methyl-D-erythritol kinase: C0V82_06590.
Step 5: 2-Phospho-4-(cytidine 5'-diphospho)-2-C-methyl-D-erythritol => 2-C-Methyl-D-erythritol 2,4-cyclodiphosphate. 2-Phospho-4-(cytidine 5'-diphospho)-2-C-methyl-D-erythritol <=> 2-C-Methyl-D-erythritol 2,4-cyclodiphosphate + CMP (R05637, EC 4.6.1.12). Catalysed by 2-C-methyl-D-erythritol 4-phosphate cytidylyltransferase / 2-C-methyl-D-erythritol 2,4-cyclodiphosphate synthase: ispDF.
Step 6: 2-C-Methyl-D-erythritol 2,4-cyclodiphosphate => 1-Hydroxy-2-methyl-2-butenyl 4-diphosphate. 2-C-Methyl-D-erythritol 2,4-cyclodiphosphate + 2 Reduced ferredoxin <=> 1-Hydroxy-2-methyl-2-butenyl 4-diphosphate + H2O + 2 Oxidized ferredoxin (R08689, EC 1.17.7.1). Catalysed by (E)-4-hydroxy-3-methylbut-2-enyl-diphosphate synthase: C0V82_11520. Alternatively: 1-Hydroxy-2-methyl-2-butenyl 4-diphosphate + H2O + Oxidized flavodoxin <=> 2-C-Methyl-D-erythritol 2,4-cyclodiphosphate + Reduced flavodoxin (R10859, EC 1.17.7.3). Catalysed by (E)-4-hydroxy-3-methylbut-2-enyl-diphosphate synthase: C0V82_11520.
Step 7: 1-Hydroxy-2-methyl-2-butenyl 4-diphosphate => Isopentenyl diphosphate. 1-Hydroxy-2-methyl-2-butenyl 4-diphosphate + 2 Reduced ferredoxin + 2 H+ <=> Isopentenyl diphosphate + 2 Oxidized ferredoxin + H2O (R05884, EC 1.17.7.4). Catalysed by 4-hydroxy-3-methylbut-2-en-1-yl diphosphate reductase: C0V82_09405.
Step 8: Isopentenyl diphosphate <=> Dimethylallyl diphosphate (R01123, EC 5.3.3.2). Catalysed by isopentenyl-diphosphate Delta-isomerase: idi (C0V82_18120).

C10-C20 isoprenoid biosynthesis, bacteria (module M00364, complete in this genome)
Step 1: Dimethylallyl diphosphate + Isopentenyl diphosphate => Geranyl diphosphate. Dimethylallyl diphosphate + Isopentenyl diphosphate <=> Diphosphate + Geranyl diphosphate (R01658, EC 2.5.1.1). Catalysed by farnesyl diphosphate synthase: C0V82_15850; geranylgeranyl diphosphate synthase, type II: C0V82_18180.
Step 2: Geranyl diphosphate + Isopentenyl diphosphate => trans,trans-Farnesyl diphosphate. Geranyl diphosphate + Isopentenyl diphosphate <=> Diphosphate + trans,trans-Farnesyl diphosphate (R02003, EC 2.5.1.10). Catalysed by farnesyl diphosphate synthase: C0V82_15850; geranylgeranyl diphosphate synthase, type II: C0V82_18180.
Step 3: trans,trans-Farnesyl diphosphate + Isopentenyl diphosphate => Geranylgeranyl diphosphate. trans,trans-Farnesyl diphosphate + Isopentenyl diphosphate <=> Diphosphate + Geranylgeranyl diphosphate (R02061, EC 2.5.1.29). Catalysed by geranylgeranyl diphosphate synthase, type II: C0V82_18180.

Further reactions
  Acetyl-CoA <=> Acetoacetyl-CoA. 2 Acetyl-CoA <=> CoA + Acetoacetyl-CoA (R00238, EC 2.3.1.9). Catalysed by acetyl-CoA C-acetyltransferase: C0V82_09195, C0V82_19400, C0V82_23505, C0V82_25570.
  trans-Anhydromevalonate 5-phosphate => Isopentenyl phosphate. trans-Anhydromevalonate 5-phosphate <=> Isopentenyl phosphate + CO2 (R12895, EC 4.1.1.126). Catalysed by flavin prenyltransferase: C0V82_08065.
  1-Hydroxy-2-methyl-2-butenyl 4-diphosphate => Dimethylallyl diphosphate. Dimethylallyl diphosphate + 2 Oxidized ferredoxin + H2O <=> 1-Hydroxy-2-methyl-2-butenyl 4-diphosphate + 2 Reduced ferredoxin + 2 H+ (R08210, EC 1.17.7.4). Catalysed by 4-hydroxy-3-methylbut-2-en-1-yl diphosphate reductase: C0V82_09405.
  trans,trans-Farnesyl diphosphate => di-trans,poly-cis-Undecaprenyl diphosphate. trans,trans-Farnesyl diphosphate + 8 Isopentenyl diphosphate <=> di-trans,poly-cis-Undecaprenyl diphosphate + 8 Diphosphate (R06447, EC 2.5.1.31). Catalysed by undecaprenyl diphosphate synthase: C0V82_06060.
  trans,trans-Farnesyl diphosphate => all-trans-Octaprenyl diphosphate. trans,trans-Farnesyl diphosphate + 5 Isopentenyl diphosphate <=> all-trans-Octaprenyl diphosphate + 5 Diphosphate (R09248, EC 2.5.1.90). Catalysed by octaprenyl-diphosphate synthase: C0V82_07315.
  Geranylgeranyl diphosphate => Phytyl diphosphate. Geranylgeranyl diphosphate + 3 H+ + 3 NADPH <=> Phytyl diphosphate + 3 NADP+ (R02063, EC 1.3.1.83). Catalysed by geranylgeranyl diphosphate/geranylgeranyl-bacteriochlorophyllide a reductase: C0V82_18025.

Modules complete in this genome
  C10-C20 isoprenoid biosynthesis, bacteria (M00364)
  C5 isoprenoid biosynthesis, non-mevalonate pathway (M00096)
